Selenocysteinyl-tRNA(Sec) biosynthesis in Dimorphilus gyrociliatus

Class: Aminoacyl-tRNA biosynthesis. Proteins placed by automatic annotation (unreviewed entries).

Sub-pathway: selenocysteinyl-tRNA(Sec) from L-seryl-tRNA(Sec) (archaeal/eukaryal route)
Step 2 of 2: O-phospho-L-seryl-tRNA(Sec):L-selenocysteinyl-tRNA synthase (EC 2.9.1.2). Genes: DGYR_LOCUS9432 (A0A7I8W008)
  O-phospho-L-seryl-tRNA(Sec) + selenophosphate + H2O = L-selenocysteinyl-tRNA(Sec) + 2 phosphate [RHEA:25041]
